Organism: Sediminibacterium ginsengisoli. Proteins placed by automatic annotation (unreviewed entries).

Member: tRNA-guanosine(34) preQ1 transglycosylase (EC 2.4.2.29). Genes: tgt (SAMN04488132_10282, A0A1T4KS11)
  7-aminomethyl-7-carbaguanine + guanosine(34) in tRNA = 7-aminomethyl-7-carbaguanosine(34) in tRNA + guanine [RHEA:24104]
Member: S-adenosylmethionine:tRNA ribosyltransferase-isomerase (EC 2.4.99.17). Genes: queA (SAMN04488132_10871, A0A1T4QE01)
  7-aminomethyl-7-carbaguanosine(34) in tRNA + S-adenosyl-L-methionine = epoxyqueuosine(34) in tRNA + adenine + L-methionine + 2 H(+) [RHEA:32155]
Member: epoxyqueuosine reductase (EC 1.17.99.6). Genes: queG (SAMN04488132_108143, A0A1T4QHL9)
  epoxyqueuosine(34) in tRNA + AH2 = queuosine(34) in tRNA + A + H2O [RHEA:32159]

Pathway: tRNA-queuosine biosynthesis (trna modification) in Sediminibacterium ginsengisoli.
